CDP-diacylglycerol biosynthesis in Sphingomonas gellani

Class: Phospholipid metabolism. Proteins placed by automatic annotation (unreviewed entries).

Sub-pathway: CDP-diacylglycerol from sn-glycerol 3-phosphate
Step 3 of 3: phosphatidate cytidylyltransferase (EC 2.7.7.41). Genes: SAMN05192583_0776 (A0A1H7ZQW5)
  a 1,2-diacyl-sn-glycero-3-phosphate + CTP + H(+) = a CDP-1,2-diacyl-sn-glycerol + diphosphate [RHEA:16229]
